A KEGG organism pathway
Organism: Neophocaena asiaeorientalis asiaeorientalis (Yangtze finless porpoise) (Eukaryotes > Animals > Mammals > Artiodactyla)
Derived from the reference map by orthology, which does not show that the pathway is active here.

Reaction sequence 1 (genes listed for only part of it):
(1) L-Aspartate => Iminoaspartate. L-Aspartate + NAD+ <=> Iminoaspartate + NADH + H+ (R07410, EC 1.4.1.21). Catalysed by aspartate dehydrogenase: ASPDH (112415489). Alternatively: L-Aspartate + NADP+ <=> Iminoaspartate + NADPH + H+ (R07407, EC 1.4.1.21). Catalysed by aspartate dehydrogenase: ASPDH.
(2) Iminoaspartate => Quinolinate. Reaction R04292. No gene is listed for this step.
(3) Quinolinate => Nicotinate D-ribonucleotide. Nicotinate D-ribonucleotide + Diphosphate + CO2 <=> Quinolinate + 5-Phospho-alpha-D-ribose 1-diphosphate (R03348, EC 2.4.2.19). Catalysed by nicotinate-nucleotide pyrophosphorylase (carboxylating): QPRT (112399353).
(4) Nicotinate D-ribonucleotide <=> Deamino-NAD+. ATP + Nicotinate D-ribonucleotide <=> Diphosphate + Deamino-NAD+ (R03005, EC 2.7.7.1, 2.7.7.18). Catalysed by nicotinamide mononucleotide adenylyltransferase: NMNAT2 (112391170), NMNAT1 (112402715), NMNAT3 (112415873).
(5) Deamino-NAD+ => NAD+. ATP + Deamino-NAD+ + L-Glutamine + H2O <=> AMP + Diphosphate + NAD+ + L-Glutamate (R00257, EC 6.3.5.1). Catalysed by NAD+ synthase (glutamine-hydrolysing): NADSYN1 (112402145).

Further reactions:
  Nicotinate D-ribonucleotide <=> Nicotinate. Nicotinate D-ribonucleotide + Diphosphate + ADP + Orthophosphate <=> Nicotinate + 5-Phospho-alpha-D-ribose 1-diphosphate + ATP + H2O + H+ (R01724, EC 6.3.4.21). Catalysed by nicotinate phosphoribosyltransferase: NAPRT (112397179).
  Nicotinate D-ribonucleotide => Nicotinate D-ribonucleoside. Nicotinate D-ribonucleotide + H2O <=> Nicotinate D-ribonucleoside + Orthophosphate (R03346, EC 3.1.3.5). Catalysed by 5'-nucleotidase: NT5C2 (112392976), NT5C1A (112395506), NT5DC4 (112399006), NT5C1B (112401516), NT5M (112405400), NT5C (112410515); 5'-nucleotidase: NT5E (112392161).
  Nicotinate D-ribonucleoside <=> Nicotinate. Nicotinate D-ribonucleoside + Orthophosphate <=> Nicotinate + alpha-D-Ribose 1-phosphate + H+ (R02295, EC 2.4.2.1). Catalysed by purine-nucleoside phosphorylase: PNP (112410603).
  Nicotinate D-ribonucleoside => Nicotinate D-ribonucleotide. Nicotinate D-ribonucleotide + ADP <=> Nicotinate D-ribonucleoside + ATP (R03347, EC 2.7.1.173). Catalysed by nicotinamide/nicotinate riboside kinase: NMRK1 (112395621), NMRK2 (112400252).
  Deamino-NAD+ => Nicotinate D-ribonucleotide. Deamino-NAD+ + H2O <=> AMP + Nicotinate D-ribonucleotide (R03004, EC 3.6.1.22, 3.6.1.9). Catalysed by ectonucleotide pyrophosphatase/phosphodiesterase family member 1/3: ENPP1 (112409096), ENPP3 (112409136); NAD+ diphosphatase: NUDT12 (112396142), NUDT13 (112404946).
  NAD+ => Nicotinamide. NAD+ + H2O <=> Nicotinamide + ADP-ribose (R00102, EC 3.2.2.6). Catalysed by ADP-ribosyl cyclase 1: CD38 (112397560); ADP-ribosyl cyclase 2: BST1 (112397568); NAD(+) hydrolase SARM1: SARM1 (112394469).
  Nicotinamide => 1-Methylnicotinamide. S-Adenosyl-L-methionine + Nicotinamide + H+ <=> S-Adenosyl-L-homocysteine + 1-Methylnicotinamide (R01269, EC 2.1.1.1). Catalysed by nicotinamide N-methyltransferase: 112404007.
  1-Methylnicotinamide => N1-Methyl-4-pyridone-5-carboxamide. 1-Methylnicotinamide + Oxygen + H2O <=> N1-Methyl-4-pyridone-5-carboxamide + Hydrogen peroxide + H+ (R04085, EC 1.2.3.1). Catalysed by aldehyde oxidase: AOX1 (112407902).
  1-Methylnicotinamide => N1-Methyl-2-pyridone-5-carboxamide. 1-Methylnicotinamide + Oxygen + H2O <=> N1-Methyl-2-pyridone-5-carboxamide + Hydrogen peroxide + H+ (R08408, EC 1.2.3.1). Catalysed by aldehyde oxidase: AOX1.
  NAD+ => Nicotinamide D-ribonucleotide. NAD+ + H2O <=> AMP + Nicotinamide D-ribonucleotide (R00103, EC 3.6.1.22, 3.6.1.9). Catalysed by ectonucleotide pyrophosphatase/phosphodiesterase family member 1/3: ENPP1, ENPP3; NAD+ diphosphatase: NUDT12, NUDT13.
  Nicotinamide D-ribonucleotide <=> NAD+. ATP + Nicotinamide D-ribonucleotide <=> Diphosphate + NAD+ (R00137, EC 2.7.7.1, 2.7.7.18). Catalysed by nicotinamide mononucleotide adenylyltransferase: NMNAT2, NMNAT1, NMNAT3.
  NAD+ => NADP+. ATP + NAD+ <=> ADP + NADP+ (R00104, EC 2.7.1.23). Catalysed by NAD+ kinase: NADK2 (112406013), NADK (112409854).
  NADP+ => Nicotinamide. NADP+ + Nicotinate <=> Nicotinamide + Nicotinic acid adenine dinucleotide phosphate (R00119, EC 2.4.99.20). Catalysed by ADP-ribosyl cyclase 1: CD38; ADP-ribosyl cyclase 2: BST1.
  NAD+ => Nicotinamide. NAD+ + Histone N6-acetyl-L-lysine + H2O <=> Nicotinamide + Histone-L-lysine + O-Acetyl-ADP-ribose + H+ (R10633, EC 2.3.1.286). Catalysed by NAD-dependent protein deacetylase sirtuin 1: SIRT1 (112413531); NAD-dependent protein deacetylase sirtuin 2: SIRT2 (112415415); NAD-dependent protein deacetylase sirtuin 3: 112392078; NAD-dependent protein deacetylase/lipoamidase sirtuin 4: SIRT4 (112397363); NAD-dependent protein deacetylase sirtuin 5: SIRT5 (112412360); NAD-dependent protein deacetylase sirtuin 6: SIRT6 (112400330); NAD-dependent protein deacetylase sirtuin 7: SIRT7 (112410452).
  NAD+ => Nicotinamide. NAD+ + Protein N6-acetyl-L-lysine + H2O <=> Nicotinamide + Protein lysine + O-Acetyl-ADP-ribose + H+ (R10634, EC 2.3.1.286). Catalysed by NAD-dependent protein deacetylase sirtuin 1: SIRT1; NAD-dependent protein deacetylase sirtuin 2: SIRT2; NAD-dependent protein deacetylase sirtuin 3: 112392078; NAD-dependent protein deacetylase/lipoamidase sirtuin 4: SIRT4; NAD-dependent protein deacetylase sirtuin 5: SIRT5; NAD-dependent protein deacetylase sirtuin 6: SIRT6; NAD-dependent protein deacetylase sirtuin 7: SIRT7.
  NAD+ <=> NADP+. NADPH + NAD+ + H+ <=> NADP+ + NADH + H+ (R13176, EC 7.1.1.1). Catalysed by proton-translocating NAD(P)+ transhydrogenase: NNT (112396565).
  Nicotinamide D-ribonucleotide <=> Nicotinamide. Nicotinamide D-ribonucleotide + Diphosphate <=> Nicotinamide + 5-Phospho-alpha-D-ribose 1-diphosphate (R01271, EC 2.4.2.12). Catalysed by nicotinamide phosphoribosyltransferase: NAMPT (112410343).
  Nicotinamide D-ribonucleotide => Nicotinamide-beta-riboside. Nicotinamide D-ribonucleotide + H2O <=> Nicotinamide-beta-riboside + Orthophosphate (R02323, EC 3.1.3.5). Catalysed by 5'-nucleotidase: NT5C2, NT5C1A, NT5DC4, NT5C1B, NT5M, NT5C; 5'-nucleotidase: NT5E.
  Nicotinamide-beta-riboside <=> Nicotinamide. Nicotinamide-beta-riboside + Orthophosphate <=> Nicotinamide + alpha-D-Ribose 1-phosphate (R02294, EC 2.4.2.1). Catalysed by purine-nucleoside phosphorylase: PNP.
  Nicotinamide-beta-riboside => Nicotinamide D-ribonucleotide. ATP + Nicotinamide-beta-riboside <=> ADP + Nicotinamide D-ribonucleotide (R02324, EC 2.7.1.22). Catalysed by nicotinamide/nicotinate riboside kinase: NMRK1, NMRK2.

This pathway is Nicotinate and nicotinamide metabolism - Neophocaena asiaeorientalis asiaeorientalis (Yangtze finless porpoise).
KEGG pathway nasi00760
Class: Metabolism > Metabolism of cofactors and vitamins

Modules complete in this genome:
  NAD biosynthesis, tryptophan => quinolinate => NAD (M00912)
